DNA replication - Moritella marina
KEGG pathway mmaa03030
Organism: Moritella marina (Prokaryotes > Bacteria > other Gammaproteobacteria > Moritella)
Projected from a reference pathway through KEGG orthologs, so not all of it need apply to this organism.
Only part of this genome's gene assignments is listed here.
Class: Genetic Information Processing > Replication and repair

## Genes
* ligA (FR932_11685): NAD-dependent DNA ligase LigA [K01972; EC 6.5.1.2]
* FR932_14635: DNA ligase [K01972; EC 6.5.1.2]
* dnaB (FR932_19880): replicative DNA helicase [K02314; EC 5.6.2.3]
* dnaG (FR932_16040): DNA primase [K02316; EC 2.7.7.101]
* polA (FR932_17310): DNA polymerase I [K02335; EC 2.7.7.7]
* dnaE (FR932_20850): DNA polymerase III subunit alpha [K02337; EC 2.7.7.7]
* dnaN (FR932_17875): DNA polymerase III subunit beta [K02338; EC 2.7.7.7]
* FR932_20045: DNA polymerase III subunit chi [K02339; EC 2.7.7.7]
* holA (FR932_14660): DNA polymerase III subunit delta [K02340; EC 2.7.7.7]
* holB (FR932_06335): DNA polymerase III subunit delta' [K02341; EC 2.7.7.7]
* FR932_02955: 3'-5' exonuclease [K02342; EC 2.7.7.7]
* FR932_04710: 3'-5' exonuclease [K02342; EC 2.7.7.7]
* FR932_07700: DNA polymerase III subunit epsilon [K02342; EC 2.7.7.7]
* dnaQ (FR932_14310): DNA polymerase III subunit epsilon [K02342; EC 2.7.7.7]
* FR932_10140: DNA polymerase III subunit gamma/tau [K02343; EC 2.7.7.7]
* FR932_20990: DNA polymerase III subunit psi [K02344; EC 2.7.7.7]
* ssb (FR932_18820): single-strand DNA-binding protein [K03111]
* FR932_03055: ribonuclease HI [K03469; EC 3.1.26.4]
* rnhB (FR932_20845): ribonuclease HII [K03470; EC 3.1.26.4]
